Target: Fli1
Organism: Mus musculus (translated from human by orthology)
Identifier: P26323
Protein name: Friend leukemia integration 1 transcription factor

Regulation collected from pathway and interaction resources:
1. Prkcd (Protein kinase C delta type) inhibits Fli1 [PhosphoSite, REACH, RLIMS-P, SIGNOR, Sparser, iPTMnet; PMID 19158279, 21321929, 22591006, 24058639, 25707716, 22829238, 24708674, 26055516]
2. Creb1 (Cyclic AMP-responsive element-binding protein 1) activates Fli1 [SPIKE; PMID 20864035]
3. Ep300 (Histone acetyltransferase p300) activates Fli1 [SIGNOR; PMID 24058639]
4. Hdac1 (Histone deacetylase 1) activates Fli1 [SIGNOR; PMID 24058639]
5. Kat2b (Histone acetyltransferase KAT2B) acts on Fli1 [BioGRID, iPTMnet; PMID 17884818]
6. Klf1 inhibits Fli1 [HPRD, SIGNOR, Wang; PMID 12556498]
7. Signalling regulators without a cited paper, each activates Fli1: Tgfb1 [Wang]
8. Signalling regulators without a cited paper, each acts on Fli1: Tgfbr2 [PhosphoPoint]
9. Fli1 (Friend leukemia integration 1 transcription factor) induces transcription of Fli1 [ExTRI, NTNU.Curated, TRRUST, DoRothEA confidence D; PMID 10975680, 11991951, 12556498, 16206264, 16829517, 17606295, 17720906, 19001092, 19829305, 20110178, 24058639, 24727028, 9764825, 9858537]
10. Spi1 (Transcription factor PU.1) induces transcription of Fli1 [ExTRI, GEREDB, PAZAR, RegNetwork, SIGNOR, TFactS, TRED, TRRUST, DoRothEA confidence A; PMID 10523830, 23056458, 9858537]
11. Elf1 (ETS-related transcription factor Elf-1) induces transcription of Fli1 [ExTRI, NTNU.Curated, TRRUST, DoRothEA confidence D; PMID 17606295, 19829305]
12. Ets1 (Protein C-ets-1) induces transcription of Fli1 [ARACNe-GTEx, ExTRI, NTNU.Curated, PAZAR, TRRUST, DoRothEA confidence A; PMID 11991951, 19829305]
13. Etv6 (Transcription factor ETV6) induces transcription of Fli1 [ExTRI, GOA, NTNU.Curated; PMID 17606295, 19829305]
14. Ets2 (Protein C-ets-2) induces transcription of Fli1 [ExTRI, HOCOMOCO, NTNU.Curated, RegNetwork, TRED, TRRUST, DoRothEA confidence A; PMID 19829305]
15. Etv2 (ETS translocation variant 2) induces transcription of Fli1 [ExTRI, SIGNOR; PMID 24727028]
16. Foxp3 (Forkhead box protein P3) regulates transcription of Fli1 [HTRIdb; PMID 20554955]
17. Gata1 (Erythroid transcription factor) induces transcription of Fli1 [HOCOMOCO, SIGNOR, TRRUST, DoRothEA confidence C; PMID 10523830]
18. Lmo2 (Rhombotin-2) induces transcription of Fli1 [NTNU.Curated; PMID 20676125]
19. Phosphorylation at Thr312 by Prkcd [PhosphoSite, REACH, RLIMS-P, SIGNOR, Sparser; PMID 19158279, 21321929, 22829238, 24058639, 24708674, 25707716, 26055516]
20. Deacetylation at Lys380 by Hdac1 [SIGNOR; PMID 24058639]
21. Binding partners, no direction known: Erg [HPRD, InnateDB; PMID 9681824]; Etv6 [HPRD, Lit-BM-17; PMID 9651344]; Smad9 [HPRD, SPIKE; PMID 15231748, 16189514]